MapMan bin: RNA processing > messenger ribonucleoparticle (mRNP) export > TREX-2 mRNP trafficking complex > scaffold component GANP/SAC3
Species: Quercus lobata
Database: MapMan bin assignment (PLAZA 5.0)
Identifier: 16.10.2.1
Parent bin: RNA processing > messenger ribonucleoparticle (mRNP) export > TREX-2 mRNP trafficking complex

Genes assigned to this bin (3):
- QL04p022463
- QL10p060204
- SAC3A (SAC3/GANP/Nin1/mts3/eIF-3 p25 family)
